A KEGG organism pathway
Organism: Parapusillimonas sp. JC17 (Prokaryotes > Bacteria > Betaproteobacteria > Parapusillimonas)
The steps and any description are KEGG's general ones. This genome's genes are matched to them by orthology.
Only part of this genome's gene assignments is listed here.

Reactions:
  Glycine <=> L-Serine. 5,10-Methylenetetrahydrofolate + Glycine + H2O <=> Tetrahydrofolate + L-Serine (R00945, EC 2.1.2.1). Catalysed by glycine hydroxymethyltransferase: glyA (ACSBPU_04025).

Name of this pathway: Cyanoamino acid metabolism - Parapusillimonas sp. JC17
KEGG pathway pajc00460
Class: Metabolism > Metabolism of other amino acids
